# Protein translocation > chloroplast > inner envelope TIC translocation system > TIC-20 complex > component Tic56

Organism: Asparagus officinalis
Source: MapMan bin assignment (PLAZA 5.0)

Genes assigned to this bin (1):
- evm.TU.AsparagusV1_08.3398.V1.1

Identifier: 23.1.3.1.4
Parent bin: Protein translocation > chloroplast > inner envelope TIC translocation system > TIC-20 complex
